One carbon pool by folate in Burkholderia glumae (strain BGR1)
Subsystem of Path2Models BMID000000141058, a genome-scale metabolic model of Burkholderia glumae (strain BGR1). It holds 25 reactions and 34 genes.
The model assigns no subsystems; reactions are grouped by the KEGG pathway of their KEGG reaction, so a group may be only a fragment of its pathway. Arrows are two-way because the pipeline did not curate directions.

reaction | equation | compartment | EC | gene rule | PMID
5,10-Methylenetetrahydrofolate:dUMP C-methyltransferase | (6R)-5,10-methylenetetrahydrofolate + dUMP <=> dTMP + dihydrofolate(2-) | intracellular | 2.1.1.45 | bglu_1g09170 or bglu_2g17520 or MetaCyc_GJI5_5255_MONOMER or MetaCyc_GJI5_940_MONOMER | -
5,6,7,8-tetrahydrofolate:NAD+ oxidoreductase | H(+) + NADH(2-) + dihydrofolate(2-) <=> (6S)-5,6,7,8-tetrahydrofolate + NAD(+) | intracellular | 1.5.1.3 | bglu_1g09160 | -
dihydrofolate:NAD+ oxidoreductase | H(+) + NADH(2-) + folate <=> dihydrofolate(2-) + NAD(+) | intracellular | 1.5.1.3 | bglu_1g09160 | -
5,6,7,8-tetrahydrofolate:NADP+ oxidoreductase | H(+) + dihydrofolate(2-) + NADPH <=> NADP(+) + (6S)-5,6,7,8-tetrahydrofolate | intracellular | 1.5.1.3 | bglu_1g09160 or MetaCyc_GJI5_4958_MONOMER or MetaCyc_GJI5_939_MONOMER | -
dihydrofolate:NADP+ oxidoreductase | H(+) + NADPH + folate <=> dihydrofolate(2-) + NADP(+) | intracellular | 1.5.1.3 | bglu_1g09160 | -
5-methyltetrahydrofolate:NADP+ oxidoreductase | H(+) + (6R)-5,10-methylenetetrahydrofolate + NADPH <=> 5-methyltetrahydrofolate(2-) + NADP(+) | intracellular | 1.5.1.20, 1.7.99.5 | bglu_1g02010 | -
5-Methyltetrahydrofolate:L-homocysteine S-methyltransferase | L-methionine zwitterion + (6S)-5,6,7,8-tetrahydrofolate <=> homocysteine zwitterion + 5-methyltetrahydrofolate(2-) | intracellular | 2.1.1.13, 2.1.1.14 | bglu_1g32280 or bglu_1g32290 or bglu_1g08430 or bglu_2g04930 or MetaCyc_GJI5_3279_MONOMER or MetaCyc_GJI5_3280_MONOMER | -
5-methyltetrahydrofolate:NAD+ oxidoreductase | H(+) + NADH(2-) + (6R)-5,10-methylenetetrahydrofolate <=> 5-methyltetrahydrofolate(2-) + NAD(+) | intracellular | 1.5.1.20 | bglu_1g02010 or MetaCyc_GJI5_202_MONOMER | -
5-methyltetrahydrofolate:ferredoxin oxidoreductase | 2 H(+) + 2 reduced ferredoxin + (6R)-5,10-methylenetetrahydrofolate <=> 2 oxidized ferredoxin + 5-methyltetrahydrofolate(2-) | intracellular | 1.5.7.1 | bglu_1g02010 or MetaCyc_GJI5_202_MONOMER | -
Trimethylsulfonium:tetrahydrofolate N-methyltransferase | H(+) + 5-methyltetrahydrofolate(2-) + dimethyl sulfide <=> trimethylsulfonium + (6S)-5,6,7,8-tetrahydrofolate | intracellular | 2.1.1.19 | - | -
10-Formyltetrahydrofolate:5'-phosphoribosylglycinamide formyltransferase | H(+) + N(2)-formyl-N(1)-(5-phospho-D-ribosyl)glycinamide(2-) + (6S)-5,6,7,8-tetrahydrofolate <=> 10-formyltetrahydrofolate(2-) + N(1)-(5-phospho-D-ribosyl)glycinamide(1-) | intracellular | 2.1.2.2 | bglu_1g26600 or bglu_1g28750 or bglu_1g05810 or MetaCyc_GJI5_2924_MONOMER | -
10-Formyltetrahydrofolate:5'-phosphoribosyl-5-amino-4-imidazolecarboxamide formyltransferase | 10-formyltetrahydrofolate(2-) + 5-amino-1-(5-phospho-D-ribosyl)imidazole-4-carboxamide(2-) <=> 5-formamido-1-(5-phospho-D-ribosyl)imidazole-4-carboxamide(2-) + (6S)-5,6,7,8-tetrahydrofolate | intracellular | 2.1.2.3 | bglu_1g05810 or bglu_1g26600 or bglu_1g28750 or MetaCyc_GJI5_598_MONOMER | -
5,10-Methylenetetrahydrofolate:glycine hydroxymethyltransferase | (6R)-5,10-methylenetetrahydrofolate + H2O + glycine <=> L-serine + (6S)-5,6,7,8-tetrahydrofolate | intracellular | 2.1.2.1 | bglu_1g06780 or bglu_1g01030 or MetaCyc_GJI5_3820_MONOMER or MetaCyc_GJI5_5648_MONOMER or MetaCyc_GJI5_697_MONOMER | -
S-aminomethyldihydrolipoylprotein:(6S)-tetrahydrofolate aminomethyltransferase (ammonia-forming) | NH4(+) + dihydrolipoylprotein + (6R)-5,10-methylenetetrahydrofolate <=> (6S)-5,6,7,8-tetrahydrofolate + S(8)-aminomethyldihydrolipoylprotein | intracellular | 2.1.2.10 | bglu_1g01030 or bglu_1g06780 | -
10-Formyltetrahydrofolate amidohydrolase | H2O + 10-formyltetrahydrofolate(2-) <=> H(+) + formate + (6S)-5,6,7,8-tetrahydrofolate | intracellular | 3.5.1.10 | bglu_1g31110 or bglu_2g05930 or MetaCyc_GJI5_4092_MONOMER or MetaCyc_GJI5_1713_MONOMER or MetaCyc_GJI5_3161_MONOMER | -
Formate:tetrahydrofolate ligase (ADP-forming) | ATP + formate + (6S)-5,6,7,8-tetrahydrofolate <=> 10-formyltetrahydrofolate(2-) + ADP + phosphate | intracellular | 3.5.4.9, 6.3.4.3 | bglu_1g05810 or bglu_1g26600 or bglu_1g28750 | -
5,10-Methenyltetrahydrofolate 5-hydrolase (decyclizing) | H2O + (6R)-5,10-methenyltetrahydrofolate <=> H(+) + 10-formyltetrahydrofolate(2-) | intracellular | 3.5.4.9, 6.3.4.3 | bglu_1g24840 or MetaCyc_GJI5_2525_MONOMER | -
10-Formyltetrahydrofolate:L-methionyl-tRNA N-formyltransferase | (6S)-5,6,7,8-tetrahydrofolate + N-formylmethionyl-tRNA(fMet) <=> 10-formyltetrahydrofolate(2-) + Met-tRNA(Met) | intracellular | 2.1.2.9 | bglu_1g14080 or bglu_1g34090 | -
R04326 | H2O + N(1)-(5-phospho-D-ribosyl)glycinamide(1-) + (6R)-5,10-methenyltetrahydrofolate <=> 2 H(+) + N(2)-formyl-N(1)-(5-phospho-D-ribosyl)glycinamide(2-) + (6S)-5,6,7,8-tetrahydrofolate | intracellular | 2.1.2.2 | bglu_1g26600 or bglu_1g28750 | -
5,6,7,8-tetrahydrofolate:NAD+ oxidoreductase | 2 H(+) + 2 NADH(2-) + folate <=> (6S)-5,6,7,8-tetrahydrofolate + 2 NAD(+) | intracellular | 1.5.1.3 | bglu_1g09160 | -
5,10-methylenetetrahydrofolate:NAD+ oxidoreductase | (6R)-5,10-methylenetetrahydrofolate + NAD(+) <=> NADH(2-) + (6R)-5,10-methenyltetrahydrofolate | intracellular | 1.5.1.15, 1.5.1.5 | bglu_1g24840 or MetaCyc_GJI5_2525_MONOMER | -
5,10-methylenetetrahydrofolate:NADP+ oxidoreductase | (6R)-5,10-methylenetetrahydrofolate + NADP(+) <=> (6R)-5,10-methenyltetrahydrofolate + NADPH | intracellular | 1.5.1.5 | bglu_1g24840 or MetaCyc_GJI5_2525_MONOMER | -
S-Aminomethyldihydrolipoylprotein:(6S)-tetrahydrofolate aminomethyltransferase (ammonia-forming) | H2O + (6R)-5,10-methenyltetrahydrofolate <=> H(+) + 5-Formyltetrahydrofolate | intracellular | 2.1.2.10 | bglu_1g01030 | -
5,6,7,8-tetrahydrofolate:NADP+ oxidoreductase | 2 H(+) + 2 NADPH + folate <=> 2 NADP(+) + (6S)-5,6,7,8-tetrahydrofolate | intracellular | 1.5.1.3 | bglu_1g09160 | -
5,10-Methylenetetrahydrofolate:D-alanine 2-hydroxymethyltransferase | D-alanine zwitterion + (6R)-5,10-methylenetetrahydrofolate + H2O <=> 2-methylserine zwitterion + (6S)-5,6,7,8-tetrahydrofolate | intracellular | 2.1.2.7 | bglu_1g01030 or bglu_1g06780 | -